EMBL GEMs Mycobacterium aromaticivorans JS19b1 JCM 16368: Membrane bioenergetics
Organism: Mycobacterium aromaticivorans JS19b1 JCM 16368
3 reactions and 2 genes.
The model file names no subsystems; reactions are grouped by the subsystem or pathway that their identifiers have in BiGG, VMH, KEGG or MetaCyc, so a group may be only a fragment of its pathway.

reaction | equation | compartment | EC | gene rule | PMID
FMN reductase  NADPH dependent | FMN + H+ + NADPH -> NADP+ + Flavin mononucleotide reduced | cytosol | - | - | -
Menauinol oxidase  72 protons | 4 H+ [cytosol] + 0.5 O2 [cytosol] + Menaquinol 7 [cytosol] -> H2O [cytosol] + 4 H+ [extracellular space] + Menaquinone 7 [cytosol] | several | - | - | -
NADH dehydrogenase  Menaquinone 7  no proton | H+ + NADH + Menaquinone 7 -> NAD+ + Menaquinol 7 | cytosol | - | WP_036344914.1 or WP_036344996.1 | -

Genes: WP_036344914.1, WP_036344996.1